MapMan bin: Amino acid metabolism > biosynthesis > shikimate family > tryptophan > tryptophan synthase heterodimer > subunit beta
Species: Zea mays
Database: MapMan bin assignment (PLAZA 5.0)
Identifier: 4.1.5.3.5.2
Parent bin: Amino acid metabolism > biosynthesis > shikimate family > tryptophan > tryptophan synthase heterodimer

Genes assigned to this bin (2):
- LOC732803 (orange pericarp 2)
- LOC732842 (orange pericarp 1)
